Glycosaminoglycan biosynthesis - heparan sulfate / heparin - Danaus plexippus (monarch butterfly)
KEGG pathway dpl00534
Organism: Danaus plexippus (monarch butterfly) (Eukaryotes > Animals > Insects > Lepidoptera)
Projected from a reference pathway through KEGG orthologs, so not all of it need apply to this organism.
Class: Metabolism > Glycan biosynthesis and metabolism

Heparan sulfate (HS) and heparin (Hep) are glycosaminoglycans with repeating disaccharide units that consist of alternating residues of alpha-D-glucosamine (GlcN) and uronic acid, the latter being either beta-D-glucuronic acid (GlcA) or alpha-L-iduronic acid (IdoA). In these sugar residues, sulfation modification may be performed at various positions. Structural studies show that Hep possesses a higher degree of sulfation than HS. The biosynthesis of HS/Hep occurs with the addition of the first GlcNAc residue by EXTL3 glycosyltransferase after completion of tetrasaccharide linkage region attached to serine residue of a core protein. The chain polymeraization is then catalyzed by EXT1 and EXT2 transferases. As the chain polymerizes, HS/Hep undergoes a series of modification reactions including N-deacetylation, N-sulfation, epimerization, and subsequently O-sulfation. As final products of biosynthesis, HS is present in the form of hepran sulfate proteoglycan (HSPG) whereas Hep exists as a sugar chain without a core protein. The proteoglycan families with HS, as well as CS (chondroitin sulfate), DS (dermatan sulfate), and KS (keratan sulfate), are composed of two main types depending on the subcellular locations: cell membrane and extracellular matrix. HS/Hep has been shown to bind to a variety of molecules, such as growth factors, chemokines, morphogens, and extracellular matrix components.

Glycosaminoglycan biosynthesis, linkage tetrasaccharide (module M00057, complete in this genome):
(1) [Protein]-L-serine => (Xyl)1 (Ser)1. UDP-D-xylose + [Protein]-L-serine <=> UDP + G00154 (R05925, EC 2.4.2.26). Catalysed by protein xylosyltransferase: KGM_211641.
(2) (Xyl)1 (Ser)1 => (Gal)1 (Xyl)1 (Ser)1. UDP-D-galactose + G00154 <=> UDP + G00155 (R05926, EC 2.4.1.133). Catalysed by xylosylprotein 4-beta-galactosyltransferase: KGM_206283.
(3) (Gal)1 (Xyl)1 (Ser)1 => (Gal)2 (Xyl)1 (Ser)1. UDP-D-galactose + G00155 <=> UDP + G00156 (R05927, EC 2.4.1.134). Catalysed by galactosylxylosylprotein 3-beta-galactosyltransferase: KGM_203077.
(4) (Gal)2 (Xyl)1 (Ser)1 => (Gal)2 (GlcA)1 (Xyl)1 (Ser)1. UDP-D-glucuronate + G00156 <=> UDP + G00157 (R05928, EC 2.4.1.135). Catalysed by galactosylgalactosylxylosylprotein 3-beta-glucuronosyltransferase 3: KGM_206695.

Glycosaminoglycan biosynthesis, heparan sulfate backbone (module M00059, complete in this genome):
(1) (Gal)2 (GlcA)1 (Xyl)1 (Ser)1 => (Gal)2 (GlcA)1 (GlcNAc)1 (Xyl)1 (Ser)1. UDP-N-acetyl-D-glucosamine + G00157 <=> UDP + G00162 (R05930, EC 2.4.1.223). Catalysed by alpha-1,4-N-acetylglucosaminyltransferase EXTL3: KGM_208641.
(2) (Gal)2 (GlcA)1 (GlcNAc)1 (Xyl)1 (Ser)1 => (Gal)2 (GlcA)2 (GlcNAc)1 (Xyl)1 (Ser)1. UDP-D-glucuronate + G00162 <=> UDP + G00163 (R05935, EC 2.4.1.225). Catalysed by glucuronyl/N-acetylglucosaminyl transferase EXT1: KGM_203672; glucuronyl/N-acetylglucosaminyl transferase EXT2: KGM_214517.
(3) (Gal)2 (GlcA)2 (GlcNAc)1 (Xyl)1 (Ser)1 => (Gal)2 (GlcA)2 (GlcNAc)2 (Xyl)1 (Ser)1. UDP-N-acetyl-D-glucosamine + G00163 <=> UDP + G00164 (R05936, EC 2.4.1.224). Catalysed by alpha-1,4-N-acetylglucosaminyltransferase EXTL3: KGM_208641.

Further reactions:
- G00164 + UDP-D-glucuronate <=> G00165 + UDP (R10138, EC 2.4.1.225). Catalysed by glucuronyl/N-acetylglucosaminyl transferase EXT1: KGM_203672; glucuronyl/N-acetylglucosaminyl transferase EXT2: KGM_214517.
- G00165 + UDP-N-acetyl-D-glucosamine <=> G13062 + UDP (R10139, EC 2.4.1.224). Catalysed by glucuronyl/N-acetylglucosaminyl transferase EXT1: KGM_203672; glucuronyl/N-acetylglucosaminyl transferase EXT2: KGM_214517.

Other genes on the map:
- KGM_215886: bifunctional heparan sulfate N-deacetylase/N-sulfotransferase like protein [K02577; EC 3.5.1.-, 2.8.2.8]
- KGM_205946: D-glucuronyl C5-epimerase [K01793; EC 5.1.3.17]
- KGM_201554: Heparan sulfate 2-O-sulfotransferase 1 [K02513; EC 2.8.2.-]
- KGM_210791: hypothetical protein [K07809; EC 2.8.2.30]
- KGM_213821: heparan sulfate glucosamine 3-O-sulfotransferase 5 like protein [K08104; EC 2.8.2.23]

Modules complete in this genome:
- Glycosaminoglycan biosynthesis, linkage tetrasaccharide (M00057)
- Glycosaminoglycan biosynthesis, heparan sulfate backbone (M00059)
